RNA polymerase - Actinobacillus arthritidis
KEGG pathway aart03020
Organism: Actinobacillus arthritidis (Prokaryotes > Bacteria > other Gammaproteobacteria > Actinobacillus)
Genes are placed on KEGG's reference pathway by orthology. The organism may not use every step.
Class: Genetic Information Processing > Transcription

Genes:
- rpoA (NYR89_08275): DNA-directed RNA polymerase subunit alpha [K03040; EC 2.7.7.6]
- rpoZ (NYR89_08060): DNA-directed RNA polymerase subunit omega [K03060; EC 2.7.7.6]
